Protoheme biosynthesis in Marinobacter nauticus

Class: Porphyrin-containing compound metabolism. Proteins placed by automatic annotation (unreviewed entries).

Sub-pathway: protoheme from protoporphyrin-IX
Step 1 of 1: protoporphyrin ferrochelatase (EC 4.98.1.1); coproporphyrin ferrochelatase (EC 4.99.1.9). Genes: hemH (BEE62_10490, A0A1M2UYP3)
  heme b + 2 H(+) = protoporphyrin IX + Fe(2+) [RHEA:22584]
  Fe-coproporphyrin III + 2 H(+) = coproporphyrin III + Fe(2+) [RHEA:49572]

Not placed at a step:
Other members. Genes: BEE62_18225 (A0A1M2USC9)
